Galactose metabolism in Mesorhizobium atlanticum

Class: Carbohydrate metabolism. Proteins placed by automatic annotation (unreviewed entries).

Member: UDP-glucose 4-epimerase (EC 5.1.3.2). Genes: galE (DPM35_30275, A0A330GQS7), galE (DPM35_01625, A0A330GXH5)
  UDP-alpha-D-glucose = UDP-alpha-D-galactose [RHEA:22168]
